Pathway: One carbon pool by folate - Chlamydia trachomatis A2497
KEGG pathway cty00670
Organism: Chlamydia trachomatis A2497 (Prokaryotes > Bacteria > Chlamydiota > Chlamydia)
Derived from the reference map by orthology, which does not show that the pathway is active here.
Class: Metabolism > Metabolism of cofactors and vitamins

C1-unit interconversion, prokaryotes (module M00140, partly present)
Step 1: Tetrahydrofolate <=> 5,10-Methylenetetrahydrofolate. 5,10-Methylenetetrahydrofolate + Glycine + H2O <=> Tetrahydrofolate + L-Serine (R00945, EC 2.1.2.1). Catalysed by glycine hydroxymethyltransferase: glyA (CTR_4331).
Step 2: 5,10-Methylenetetrahydrofolate <=> 5,10-Methenyltetrahydrofolate. 5,10-Methylenetetrahydrofolate + NADP+ <=> 5,10-Methenyltetrahydrofolate + NADPH (R01220, EC 1.5.1.5). Catalysed by methylenetetrahydrofolate dehydrogenase (NADP+) / methenyltetrahydrofolate cyclohydrolase: folD (CTR_0771).
Step 3: 5,10-Methenyltetrahydrofolate <=> 10-Formyltetrahydrofolate. 5,10-Methenyltetrahydrofolate + H2O <=> 10-Formyltetrahydrofolate + H+ (R01655, EC 3.5.4.9). Catalysed by methylenetetrahydrofolate dehydrogenase (NADP+) / methenyltetrahydrofolate cyclohydrolase: folD.
Step 4: 10-Formyltetrahydrofolate <=> Tetrahydrofolate. Reaction R00943. No gene is listed for this step.

Further reactions
* Dihydrofolate <=> Tetrahydrofolate. Tetrahydrofolate + NAD+ <=> Dihydrofolate + NADH + H+ (R00936, EC 1.5.1.3). Catalysed by dihydrofolate reductase: folA (CTR_6161).
* Dihydrofolate <=> Tetrahydrofolate. Tetrahydrofolate + NADP+ <=> Dihydrofolate + NADPH + H+ (R00939, EC 1.5.1.3). Catalysed by dihydrofolate reductase: folA.
* Folinic acid => 5,10-Methenyltetrahydrofolate. ATP + Folinic acid + H+ <=> ADP + Orthophosphate + 5,10-Methenyltetrahydrofolate (R02301, EC 6.3.3.2). Catalysed by 5-formyltetrahydrofolate cyclo-ligase: CTR_6531.
* 10-Formyltetrahydrofolate => Tetrahydrofolate. L-Methionyl-tRNA + 10-Formyltetrahydrofolate <=> Tetrahydrofolate + N-Formylmethionyl-tRNA (R03940, EC 2.1.2.9). Catalysed by methionyl-tRNA formyltransferase: fmt (CTR_5331).
* Folate => Tetrahydrofolate. Tetrahydrofolate + 2 NAD+ <=> Folate + 2 NADH + 2 H+ (R00937, EC 1.5.1.3). Catalysed by dihydrofolate reductase: folA.
* Folate => Tetrahydrofolate. Tetrahydrofolate + 2 NADP+ <=> Folate + 2 NADPH + 2 H+ (R00940, EC 1.5.1.3). Catalysed by dihydrofolate reductase: folA.
* Folate <=> Dihydrofolate. Dihydrofolate + NAD+ <=> Folate + NADH + H+ (R02235, EC 1.5.1.3). Catalysed by dihydrofolate reductase: folA.
* Folate <=> Dihydrofolate. Dihydrofolate + NADP+ <=> Folate + NADPH + H+ (R02236, EC 1.5.1.3). Catalysed by dihydrofolate reductase: folA.
